# Protein biosynthesis > ribosome biogenesis > small ribosomal subunit (SSU) > SSU processome > pre-40S ribosomal subunit nuclear assembly > MPP10 module > assembly factor (Imp4)

Organism: Vaccinium macrocarpon
Source: MapMan bin assignment (PLAZA 5.0)

Genes assigned to this bin (1):
- vmacro13733

Identifier: 17.1.3.2.1.1.2
Parent bin: Protein biosynthesis > ribosome biogenesis > small ribosomal subunit (SSU) > SSU processome > pre-40S ribosomal subunit nuclear assembly > MPP10 module
